# Phytohormone action > signalling peptides > NCRP (non-cysteine-rich-peptide) category > DVL/ROT-peptide activity > DVL/RTFL-precursor polypeptide

Organism: Tripterygium wilfordii
Source: MapMan bin assignment (PLAZA 5.0)

Genes assigned to this bin (10):
- TWI14G1197
- TWI74G0876
- TWI79G1693
- TWI12G0968
- TWI60G1416
- TWI81G0420
- TWI31G0218
- TWI31G0110
- TWI56G0546
- TWI79G1601

Identifier: 11.10.1.6.1
Parent bin: Phytohormone action > signalling peptides > NCRP (non-cysteine-rich-peptide) category > DVL/ROT-peptide activity
